Organism: Natrialba swarupiae. Proteins placed by automatic annotation (unreviewed entries).

Sub-pathway: L-threonine from L-aspartate
Step 1 of 5: aspartate kinase (EC 2.7.2.4). Genes: FYC77_00350 (A0A5D5ARQ8)
  L-aspartate + ATP = 4-phospho-L-aspartate + ADP [RHEA:23776]
Step 4 of 5: homoserine kinase (EC 2.7.1.39). Genes: thrB (FYC77_10375, A0A5D5AK83)
  L-homoserine + ATP = O-phospho-L-homoserine + ADP + H(+) [RHEA:13985]
Step 5 of 5: threonine synthase (EC 4.2.3.1). Genes: FYC77_01960 (A0A5D5AVQ3)
  O-phospho-L-homoserine + H2O = L-threonine + phosphate [RHEA:10840]

Not placed at a step:
Other members. Genes: FYC77_05975 (A0A5D5AM28)

Pathway: L-threonine biosynthesis (amino-acid biosynthesis) in Natrialba swarupiae.
